Organism: Nitrosococcus watsonii C-113. Proteins placed by automatic annotation (unreviewed entries).

Sub-pathway: GDP-alpha-D-mannose from alpha-D-mannose 1-phosphate (GTP route)
Step 1 of 1: mannose-1-phosphate guanylyltransferase (EC 2.7.7.13). Genes: Nwat_0651 (D8KB73)
  alpha-D-mannose 1-phosphate + GTP + H(+) = GDP-alpha-D-mannose + diphosphate [RHEA:15229]

Pathway: GDP-alpha-D-mannose biosynthesis (nucleotide-sugar biosynthesis) in Nitrosococcus watsonii C-113.
